Pathway: Monobactam biosynthesis - Clostridium scindens
KEGG pathway csci00261
Organism: Clostridium scindens (Prokaryotes > Bacteria > Clostridia > Lachnoclostridium)
Projected from a reference pathway through KEGG orthologs, so not all of it need apply to this organism.
Class: Metabolism > Biosynthesis of other secondary metabolites

Reactions
  L-Aspartate => 4-Phospho-L-aspartate. ATP + L-Aspartate <=> ADP + 4-Phospho-L-aspartate (R00480, EC 2.7.2.4). Catalysed by aspartate kinase: lysC_1 (HDCHBGLK_00025), yclM (HDCHBGLK_03060), lysC_2 (HDCHBGLK_03727).
  Pyruvate + L-Aspartate 4-semialdehyde => (2S,4S)-4-Hydroxy-2,3,4,5-tetrahydrodipicolinate. L-Aspartate 4-semialdehyde + Pyruvate <=> (2S,4S)-4-Hydroxy-2,3,4,5-tetrahydrodipicolinate + H2O (R10147, EC 4.3.3.7). Catalysed by 4-hydroxy-tetrahydrodipicolinate synthase: dapA (HDCHBGLK_00037).
  (2S,4S)-4-Hydroxy-2,3,4,5-tetrahydrodipicolinate => 2,3,4,5-Tetrahydrodipicolinate. 2,3,4,5-Tetrahydrodipicolinate + NAD+ + H2O <=> (2S,4S)-4-Hydroxy-2,3,4,5-tetrahydrodipicolinate + NADH + H+ (R04198, EC 1.17.1.8). Catalysed by 4-hydroxy-tetrahydrodipicolinate reductase: dapB_1 (HDCHBGLK_00036), dapB_2 (HDCHBGLK_00342).
  (2S,4S)-4-Hydroxy-2,3,4,5-tetrahydrodipicolinate => 2,3,4,5-Tetrahydrodipicolinate. 2,3,4,5-Tetrahydrodipicolinate + NADP+ + H2O <=> (2S,4S)-4-Hydroxy-2,3,4,5-tetrahydrodipicolinate + NADPH + H+ (R04199, EC 1.17.1.8). Catalysed by 4-hydroxy-tetrahydrodipicolinate reductase: dapB_1, dapB_2.
  (S)-4-Hydroxymandelate => 4-Hydroxyphenylglyoxylate. (S)-4-Hydroxymandelate + Oxygen <=> 4-Hydroxyphenylglyoxylate + Hydrogen peroxide (R06633, EC 1.1.3.46). Catalysed by 4-hydroxymandelate oxidase: hmo (HDCHBGLK_02317).

Other genes on the map
  asd (HDCHBGLK_03225): Aspartate-semialdehyde dehydrogenase [K00133; EC 1.2.1.11]
